Organism: Gallus gallus

Inferred computationally, by protein orthology, from the curated human pathway; names of forms and residue numbers follow that pathway's proteins.

Steps:

Reaction 1: Nitric Oxide Synthase (NOS) produces Nitric Oxide (NO)
NADPH + O2 + L-Arg → L-Citrulline + NO + NADP+
Compartment: cytosol
Enzyme or catalyst: NOS1,2,3, nitric-oxide synthase activity (EC 1.14.13.39)
Where:
  L-Arg = L-argininium(1+)
  L-Citrulline = L-citrulline zwitterion
  NO = nitric oxide
  NOS1,2,3 = any of NOS1, NOS2
References, PMID: 22523434, 15172174, 11463332, 20438856, 19089323

Participating genes (sub-pathways included) (12): IRAG1, ITPR1, NOS1, NOS2, PDE10A, PDE11A, PDE1A, PDE1B, PDE5, PDE9A, PRKG1, PRKG2

Name of the pathway: Nitric oxide stimulates guanylate cyclase
Reactome R-GGA-392154

Part of: Platelet homeostasis
Child pathways:
- cGMP effects

References, PMID: 18327704, 12881475, 16319917